Gluconeogenesis in Roseicella aquatilis

Class: Carbohydrate biosynthesis. Proteins placed by automatic annotation (unreviewed entries).

Member: glucose-6-phosphate isomerase (EC 5.3.1.9). Genes: pgi (EXY23_15665, A0A4R4DHR0)
  alpha-D-glucose 6-phosphate = beta-D-fructose 6-phosphate [RHEA:11816]
Member: triose-phosphate isomerase (EC 5.3.1.1). Genes: tpiA (EXY23_01085, A0A4R4DUM9)
  D-glyceraldehyde 3-phosphate = dihydroxyacetone phosphate [RHEA:18585]
Member: phosphoenolpyruvate carboxykinase (ATP) (EC 4.1.1.49). Genes: pckA (EXY23_14255, A0A4V6P607)
  oxaloacetate + ATP = phosphoenolpyruvate + ADP + CO2 [RHEA:18617]
